# RNA biosynthesis > RNA polymerase II-dependent transcription > upstream transcription pausing

Organism: Physcomitrium patens
Source: MapMan bin assignment (PLAZA 5.0)

RNA biosynthesis > RNA polymerase II-dependent transcription > upstream transcription pausing > regulatory protein (BDR) (2):
LOC112286435, LOC112292392

Identifier: 15.3.7
Parent bin: RNA biosynthesis > RNA polymerase II-dependent transcription
Child terms with annotated genes: RNA biosynthesis > RNA polymerase II-dependent transcription > upstream transcription pausing > regulatory protein (BDR) (2)
